A KEGG organism pathway
Organism: Peptoniphilus harei (Prokaryotes > Bacteria > other Bacillota > Peptoniphilus)
Genes are placed on KEGG's reference pathway by orthology. The organism may not use every step.

Reactions:
- Acetyl-CoA <=> Acetoacetyl-CoA. 2 Acetyl-CoA <=> CoA + Acetoacetyl-CoA (R00238, EC 2.3.1.9). Catalysed by acetyl-CoA C-acetyltransferase: thlA (NCTC13077_00445).
- Pyruvate => Acetyl-CoA. 2 Reduced ferredoxin + Acetyl-CoA + CO2 + 2 H+ <=> 2 Oxidized ferredoxin + Pyruvate + CoA (R01196, EC 1.2.7.1). Catalysed by pyruvate-ferredoxin/flavodoxin oxidoreductase: porA (NCTC13077_00701).
- Butanoyl-CoA => Crotonoyl-CoA. Butanoyl-CoA + FAD <=> FADH2 + Crotonoyl-CoA (R01175, EC 1.3.8.1). Catalysed by butyryl-CoA dehydrogenase: NCTC13077_00221.
- Crotonoyl-CoA <=> (S)-3-Hydroxybutanoyl-CoA. (S)-3-Hydroxybutanoyl-CoA <=> Crotonoyl-CoA + H2O (R03026, EC 4.2.1.150). Catalysed by short-chain-enoyl-CoA hydratase: echA8_2 (NCTC13077_00446).
- (S)-3-Hydroxybutanoyl-CoA <=> Acetoacetyl-CoA. (S)-3-Hydroxybutanoyl-CoA + NADP+ <=> Acetoacetyl-CoA + NADPH + H+ (R01976, EC 1.1.1.157). Catalysed by 3-hydroxybutyryl-CoA dehydrogenase: paaH (NCTC13077_00447).
- (R)-3-Hydroxybutanoyl-CoA <=> Crotonoyl-CoA. (R)-3-Hydroxybutanoyl-CoA <=> Crotonoyl-CoA + H2O (R03027, EC 4.2.1.55). Catalysed by 3-hydroxybutyryl-CoA dehydratase: phaJ (NCTC13077_00525).
- (R)-3-Hydroxybutanoyl-CoA <=> Poly-beta-hydroxybutyrate. n (R)-3-Hydroxybutanoyl-CoA <=> Poly-beta-hydroxybutyrate + n CoA (R04254, EC 2.3.1.304). Catalysed by poly[(R)-3-hydroxyalkanoate] polymerase subunit PhaC: phbC (NCTC13077_00524); poly[(R)-3-hydroxyalkanoate] polymerase subunit PhaE: NCTC13077_00523.
- 2-Hydroxyglutarate <=> 2-Hydroxyglutaryl-CoA. Acetyl-CoA + 2-Hydroxyglutarate <=> Acetate + 2-Hydroxyglutaryl-CoA (R04000, EC 2.8.3.12). Catalysed by glutaconate CoA-transferase, subunit A: gctA (NCTC13077_00174); glutaconate CoA-transferase, subunit B: gctB (NCTC13077_00175).
- Glutaconyl-1-CoA => Crotonoyl-CoA. Glutaconyl-1-CoA <=> Crotonoyl-CoA + CO2 (R03028, EC 7.2.4.5). Catalysed by glutaconyl-CoA decarboxylase subunit alpha: gcdA (NCTC13077_00176); carboxybiotin decarboxylase: gcdB (NCTC13077_00173); glutaconyl-CoA/methylmalonyl-CoA decarboxylase subunit gamma: gcdC (NCTC13077_00172); glutaconyl-CoA/methylmalonyl-CoA decarboxylase subunit delta: NCTC13077_00171.
- Butanal <=> 1-Butanol. Butanal + NADH + H+ <=> 1-Butanol + NAD+ (R03544, EC 1.1.1.-). Catalysed by butanol dehydrogenase: bdhA (NCTC13077_00213).
- Butanal <=> 1-Butanol. Butanal + NADPH + H+ <=> 1-Butanol + NADP+ (R03545, EC 1.1.1.-). Catalysed by butanol dehydrogenase: bdhA.

Name of this pathway: Butanoate metabolism - Peptoniphilus harei
KEGG pathway phar00650
Class: Metabolism > Carbohydrate metabolism
